Glutathione metabolism in Fusarium heterosporum

Class: Sulfur metabolism. Proteins placed by automatic annotation (unreviewed entries).

Member: glutathione gamma-glutamate hydrolase (EC 3.4.19.13); gamma-glutamyltransferase (EC 2.3.2.2). Genes: FHETE_8530 (A0A8H5T1V9), FHETE_3704 (A0A8H5TNC3)
  an S-substituted glutathione + H2O = an S-substituted L-cysteinylglycine + L-glutamate [RHEA:59468]
  glutathione + H2O = L-cysteinylglycine + L-glutamate [RHEA:28807]
  an N-terminal (5-L-glutamyl)-[peptide] + an alpha-amino acid = 5-L-glutamyl amino acid + an N-terminal L-alpha-aminoacyl-[peptide] [RHEA:23904]
